Aminobenzoate degradation - Ferruginibacter albus
KEGG pathway fei00627
Organism: Ferruginibacter albus (Prokaryotes > Bacteria > Bacteroidota > Ferruginibacter)
Genes are placed on KEGG's reference pathway by orthology. The organism may not use every step.
Class: Metabolism > Xenobiotics biodegradation and metabolism

Reactions:
- 2-Hydroxy-1,4-benzoquinone <=> Benzene-1,2,4-triol. 2-Hydroxy-1,4-benzoquinone + NADH + H+ <=> Benzene-1,2,4-triol + NAD+ (R05399, EC 1.6.5.7). Catalysed by 2-hydroxy-1,4-benzoquinone reductase: K9M53_03830.
- Phenol => 4-Hydroxybenzoate. 4-Hydroxybenzoate <=> Phenol + CO2 (R01238, EC 4.1.1.61). Catalysed by flavin prenyltransferase: K9M53_12900.
